Pathway: Quorum sensing - Sporosarcina jeotgali
KEGG pathway sjt02024
Organism: Sporosarcina jeotgali (Prokaryotes > Bacteria > Bacilli > Sporosarcina)
Genes are placed on KEGG's reference pathway by orthology. The organism may not use every step.
Only part of this genome's gene assignments is listed here.
Class: Cellular Processes > Cellular community - prokaryotes

Quorum sensing (QS) is a regulatory system that allows bacteria to share information about cell density and adjust gene expression accordingly. All QS bacteria produce and release chemical signal molecules called autoinducers (AIs) that increase in concentration as a function of cell density. The most commonly studied AIs belong to one of the following three categories: acylated homoserine lactones, also referred to as AI-1, used by Gram-negative bacteria; peptide signals, used by Gram-positive bacteria; and AI-2, used by both Gram-negative and Gram-positive bacteria. QS can be divided into at least 4 steps: production of AIs by the bacterial cell; release of AIs, either actively or passively, into the surrounding environment; recognition of AIs by specific receptors; and leading to changes in gene regulation once they exceed a threshold concentration. The processes controlled by QS include virulence, competence, conjugation, antibiotic production, motility, sporulation, and biofilm formation.

Genes:
* PGH26_09445: long-chain-fatty-acid--CoA ligase [K01897; EC 6.2.1.3]
* secA2 (PGH26_03290): preprotein translocase subunit SecA [K03070; EC 7.4.2.8]
* secA (PGH26_03690): preprotein translocase subunit SecA [K03070; EC 7.4.2.8]
* secE (PGH26_14855): preprotein translocase subunit SecE [K03073]
* secG (PGH26_11270): preprotein translocase subunit SecG [K03075]
* secY (PGH26_14680): preprotein translocase subunit SecY [K03076]
* ffh (PGH26_04785): signal recognition particle subunit SRP54 [K03106; EC 3.6.5.4]
* ftsY (PGH26_04775): fused signal recognition particle receptor [K03110]
* yajC (PGH26_08145): preprotein translocase subunit YajC [K03210]
* yidC (PGH26_13995): YidC/Oxa1 family membrane protein insertase [K03217]
* yidC (PGH26_16085): YidC/Oxa1 family membrane protein insertase [K03217]
* hfq (PGH26_05315): host factor-I protein [K03666]
* spo0A (PGH26_06550): two-component system, response regulator, stage 0 sporulation protein A [K07699]
* ribD (PGH26_15705): diaminohydroxyphosphoribosylaminopyrimidine deaminase / 5-amino-6-(5-phosphoribosylamino)uracil reductase [K11752; EC 3.5.4.26, 1.1.1.193]
* secDF (PGH26_08125): SecD/SecF fusion protein [K12257]
* PGH26_07145: ABC transporter ATP-binding protein [K15583]
